UDP-alpha-D-glucuronate biosynthesis in Alkalibacterium thalassium

Class: Nucleotide-sugar biosynthesis. Proteins placed by automatic annotation (unreviewed entries).

Sub-pathway: UDP-alpha-D-glucuronate from UDP-alpha-D-glucose
Step 1 of 1: UDP-glucose 6-dehydrogenase (EC 1.1.1.22). Genes: SAMN04488098_10286 (A0A1G9BLH8)
  UDP-alpha-D-glucose + 2 NAD(+) + H2O = UDP-alpha-D-glucuronate + 2 NADH + 3 H(+) [RHEA:23596]
